A KEGG organism pathway
Organism: Lachnoanaerobaculum gingivalis (Prokaryotes > Bacteria > Clostridia > Lachnoanaerobaculum)
The steps and any description are KEGG's general ones. This genome's genes are matched to them by orthology.

Reactions
- L-Tyrosine => L-Tyrosyl-tRNA(Tyr). ATP + L-Tyrosine + tRNA(Tyr) <=> AMP + Diphosphate + L-Tyrosyl-tRNA(Tyr) (R02918, EC 6.1.1.1). Catalysed by tyrosyl-tRNA synthetase: tyrS (QJR73_11805).
- L-Alanine => L-Alanyl-tRNA. ATP + L-Alanine + tRNA(Ala) <=> AMP + Diphosphate + L-Alanyl-tRNA (R03038, EC 6.1.1.7). Catalysed by alanyl-tRNA synthetase: alaS (QJR73_07060).
- L-Arginine => L-Arginyl-tRNA(Arg). ATP + L-Arginine + tRNA(Arg) <=> AMP + Diphosphate + L-Arginyl-tRNA(Arg) (R03646, EC 6.1.1.19). Catalysed by arginyl-tRNA synthetase: argS (QJR73_04565).
- L-Asparagine => L-Asparaginyl-tRNA(Asn). ATP + L-Asparagine + tRNA(Asn) <=> AMP + Diphosphate + L-Asparaginyl-tRNA(Asn) (R03648, EC 6.1.1.22). Catalysed by asparaginyl-tRNA synthetase: asnS (QJR73_07745).
- L-Cysteine => L-Cysteinyl-tRNA(Cys). ATP + L-Cysteine + tRNA(Cys) <=> AMP + Diphosphate + L-Cysteinyl-tRNA(Cys) (R03650, EC 6.1.1.16). Catalysed by cysteinyl-tRNA synthetase: cysS (QJR73_02550).
- L-Glutamine => Glutaminyl-tRNA. ATP + L-Glutamine + tRNA(Gln) <=> AMP + Diphosphate + Glutaminyl-tRNA (R03652, EC 6.1.1.18). Catalysed by glutaminyl-tRNA synthetase: QJR73_07780.
- Glycine => Glycyl-tRNA(Gly). ATP + Glycine + tRNA(Gly) <=> AMP + Diphosphate + Glycyl-tRNA(Gly) (R03654, EC 6.1.1.14). Catalysed by glycyl-tRNA synthetase: QJR73_02005.
- L-Histidine => L-Histidyl-tRNA(His). ATP + L-Histidine + tRNA(His) <=> AMP + Diphosphate + L-Histidyl-tRNA(His) (R03655, EC 6.1.1.21). Catalysed by histidyl-tRNA synthetase: hisS (QJR73_05965).
- L-Isoleucine => L-Isoleucyl-tRNA(Ile). ATP + L-Isoleucine + tRNA(Ile) <=> AMP + Diphosphate + L-Isoleucyl-tRNA(Ile) (R03656, EC 6.1.1.5). Catalysed by isoleucyl-tRNA synthetase: ileS (QJR73_04605).
- L-Leucine => L-Leucyl-tRNA. ATP + L-Leucine + tRNA(Leu) <=> AMP + Diphosphate + L-Leucyl-tRNA (R03657, EC 6.1.1.4). Catalysed by leucyl-tRNA synthetase: leuS (QJR73_02010).
- L-Lysine => L-Lysyl-tRNA. ATP + L-Lysine + tRNA(Lys) <=> AMP + Diphosphate + L-Lysyl-tRNA (R03658, EC 6.1.1.6). Catalysed by lysyl-tRNA synthetase, class II: lysS (QJR73_01240).
- L-Methionine => L-Methionyl-tRNA. ATP + L-Methionine + tRNA(Met) <=> AMP + Diphosphate + L-Methionyl-tRNA (R03659, EC 6.1.1.10). Catalysed by methionyl-tRNA synthetase: metG (QJR73_07530).
- L-Methionyl-tRNA + 10-Formyltetrahydrofolate <=> Tetrahydrofolate + N-Formylmethionyl-tRNA (R03940, EC 2.1.2.9). Catalysed by methionyl-tRNA formyltransferase: fmt (QJR73_03495).
- L-Phenylalanine => L-Phenylalanyl-tRNA(Phe). ATP + L-Phenylalanine + tRNA(Phe) <=> AMP + Diphosphate + L-Phenylalanyl-tRNA(Phe) (R03660, EC 6.1.1.20). Catalysed by phenylalanyl-tRNA synthetase alpha chain: pheS (QJR73_03580); phenylalanyl-tRNA synthetase beta chain: pheT (QJR73_03585).
- L-Proline => L-Prolyl-tRNA(Pro). ATP + L-Proline + tRNA(Pro) <=> AMP + Diphosphate + L-Prolyl-tRNA(Pro) (R03661, EC 6.1.1.15). Catalysed by prolyl-tRNA synthetase: proS (QJR73_02365).
- L-Serine => L-Seryl-tRNA(Ser). ATP + L-Serine + tRNA(Ser) <=> AMP + Diphosphate + L-Seryl-tRNA(Ser) (R03662, EC 6.1.1.11). Catalysed by seryl-tRNA synthetase: serS (QJR73_08245).
- L-Threonine => L-Threonyl-tRNA(Thr). ATP + L-Threonine + tRNA(Thr) <=> AMP + Diphosphate + L-Threonyl-tRNA(Thr) (R03663, EC 6.1.1.3). Catalysed by threonyl-tRNA synthetase: thrS (QJR73_04475).
- L-Tryptophan => L-Tryptophanyl-tRNA(Trp). ATP + L-Tryptophan + tRNA(Trp) <=> AMP + Diphosphate + L-Tryptophanyl-tRNA(Trp) (R03664, EC 6.1.1.2). Catalysed by tryptophanyl-tRNA synthetase: trpS (QJR73_14015).
- L-Valine => L-Valyl-tRNA(Val). ATP + L-Valine + tRNA(Val) <=> AMP + Diphosphate + L-Valyl-tRNA(Val) (R03665, EC 6.1.1.9). Catalysed by valyl-tRNA synthetase: QJR73_07585.
- L-Aspartate => L-Aspartyl-tRNA(Asp). tRNA(Asp) + L-Aspartate + ATP <=> L-Aspartyl-tRNA(Asp) + Diphosphate + AMP (R05577, EC 6.1.1.12). Catalysed by aspartyl-tRNA synthetase: aspS (QJR73_05970).
- L-Glutamate => L-Glutamyl-tRNA(Glu). tRNA(Glu) + L-Glutamate + ATP <=> L-Glutamyl-tRNA(Glu) + Diphosphate + AMP (R05578, EC 6.1.1.17). Catalysed by glutamyl-tRNA synthetase: gltX (QJR73_05980).
- L-Serine => L-Seryl-tRNA(Sec). ATP + L-Serine + tRNA(Sec) <=> AMP + Diphosphate + L-Seryl-tRNA(Sec) (R08218, EC 6.1.1.11). Catalysed by seryl-tRNA synthetase: serS.

This pathway is Aminoacyl-tRNA biosynthesis - Lachnoanaerobaculum gingivalis.
KEGG pathway lgg00970
Class: Genetic Information Processing > Translation
